SLURP1
Organism: Homo sapiens
Modification: phosphorylation
Evidence: text mining, prediction, high-throughput screens or automatic expansion of pathway diagrams; not curated as such by hand; the effect may be indirect
Protein name: Secreted Ly-6/uPAR-related protein 1

Proteins and sites reported downstream:
1. RB1: Ser795 [Sparser; PMID 21504794]
2. STAT3: Tyr705 [Sparser; PMID 12695539]